Organism: Coniophora puteana RWD-64-598 SS2. Proteins placed by automatic annotation (unreviewed entries).

Other members. Genes: CONPUDRAFT_64138 (A0A5M3MC20)

Pathway: protein lipoylation via exogenous pathway (protein modification) in Coniophora puteana RWD-64-598 SS2.
